Organism: Setaria italica
Source: MapMan bin assignment (PLAZA 5.0)

Genes assigned to this bin (1):
- Seita.5G014400

MapMan bin: Coenzyme metabolism > coenzyme A biosynthesis > pantothenate biosynthesis > ketopantoate hydroxymethyltransferase
Identifier: 7.4.1.1
Parent bin: Coenzyme metabolism > coenzyme A biosynthesis > pantothenate biosynthesis
